Organism: Homo sapiens
Evidence: text mining, prediction, high-throughput screens or automatic expansion of pathway diagrams; not curated as such by hand

Text-mined or predicted regulation:
- Transcription factors without a cited paper, each regulates transcription of [this gene product]: CBX2, NFE2L1, TP73 [ReMap, DoRothEA confidence D]; CEBPA, CTCF, E2F1, E2F4, ESR1, ETS1, FOS, FOXA1, GATA2, GATA3, HNF4A, TFAP2C [PAZAR, DoRothEA confidence D]; EP300 [ENCODE-distal]; PAX5 [ENCODE-proximal]; STAT1 [ARACNe-GTEx, PAZAR, DoRothEA confidence D]

Target: TPST1
Identifier: O60507
Protein name: Protein-tyrosine sulfotransferase 1